EMBL GEMs Streptomyces ossamyceticus NRRL B 3822: Cell Envelope Biosynthesis
Organism: Streptomyces ossamyceticus NRRL B 3822
103 reactions and 49 genes.
The model file names no subsystems; reactions are grouped by the subsystem or pathway that their identifiers have in BiGG, VMH, KEGG or MetaCyc, so a group may be only a fragment of its pathway.

1. 3-oxoacyl-[acyl-carrier-protein] reductase (n-C4:0) (3OAR40), EC 1.1.1.100
   Acetoacetyl-ACP + H+ + Nicotinamide adenine dinucleotide phosphate - reduced <=> (3R)-3-Hydroxyacyl-[acyl-carrier protein] + Nicotinamide adenine dinucleotide phosphate  (cytosol)
   Genes: WP_055516876.1 or WP_055520558.1 or WP_055521574.1

2. 3-hydroxyacyl-[acyl-carrier-protein] dehydratase (n-C4:0) (3HAD40), EC 4.2.1.58
   (3R)-3-Hydroxyacyl-[acyl-carrier protein] => But-2-enoyl-[acyl-carrier protein] + H2O  (cytosol)

3. Enoyl-[acyl-carrier-protein] reductase (NADH) (n-C4:0) (EAR40x), EC 2.3.1.-
   But-2-enoyl-[acyl-carrier protein] + H+ + Nicotinamide adenine dinucleotide - reduced => Butyryl-ACP (n-C4:0ACP) + Nicotinamide adenine dinucleotide  (cytosol)
   Genes: WP_055512976.1

4. 3-oxoacyl-[acyl-carrier-protein] synthase (n-C6:0) (3OAS60), EC 2.3.1.86
   Butyryl-ACP (n-C4:0ACP) + H+ + Malonyl-[acyl-carrier protein] => 3-Oxohexanoyl-[acyl-carrier protein] + Acyl carrier protein + CO2  (cytosol)
   Genes: WP_055514381.1 or WP_055520191.1 or WP_055521571.1 or WP_055522074.1 or WP_055522841.1

5. 3-oxoacyl-[acyl-carrier-protein] reductase (n-C6:0) (3OAR60), EC 2.3.1.86
   3-Oxohexanoyl-[acyl-carrier protein] + H+ + Nicotinamide adenine dinucleotide phosphate - reduced <=> (R)-3-Hydroxyhexanoyl-[acyl-carrier protein] + Nicotinamide adenine dinucleotide phosphate  (cytosol)
   Genes: WP_055516876.1 or WP_055520558.1 or WP_055521574.1

6. 3-hydroxyacyl-[acyl-carrier-protein] dehydratase (n-C6:0) (3HAD60), EC 4.2.1.59
   (R)-3-Hydroxyhexanoyl-[acyl-carrier protein] => H2O + Trans-Hex-2-enoyl-[acyl-carrier protein]  (cytosol)

7. Enoyl-[acyl-carrier-protein] reductase (NADH) (n-C6:0) (EAR60x), EC 2.3.1.-
   H+ + Nicotinamide adenine dinucleotide - reduced + Trans-Hex-2-enoyl-[acyl-carrier protein] => Hexanoyl-ACP (n-C6:0ACP) + Nicotinamide adenine dinucleotide  (cytosol)
   Genes: WP_055512976.1

8. 3-oxoacyl-[acyl-carrier-protein] synthase (n-C8:0) (3OAS80), EC 2.3.1.86
   H+ + Hexanoyl-ACP (n-C6:0ACP) + Malonyl-[acyl-carrier protein] => 3-Oxooctanoyl-[acyl-carrier protein] + Acyl carrier protein + CO2  (cytosol)
   Genes: WP_055514381.1 or WP_055520191.1 or WP_055521571.1 or WP_055522074.1 or WP_055522841.1

9. 3-oxoacyl-[acyl-carrier-protein] reductase (n-C8:0) (3OAR80), EC 2.3.1.86
   3-Oxooctanoyl-[acyl-carrier protein] + H+ + Nicotinamide adenine dinucleotide phosphate - reduced <=> (R)-3-Hydroxyoctanoyl-[acyl-carrier protein] + Nicotinamide adenine dinucleotide phosphate  (cytosol)
   Genes: WP_055516876.1 or WP_055520558.1 or WP_055521574.1

10. Acyl-[acyl-carrier-protein] synthetase (n-C14:0) (AACPS1), EC 6.2.1.20
   Acyl carrier protein + ATP + Tetradecanoate (n-C14:0) => AMP + Myristoyl-ACP (n-C14:0ACP) + Diphosphate  (cytosol)
   Genes: WP_055513117.1 or WP_055519041.1

11. 3-oxoacyl-[acyl-carrier-protein] synthase (n-C16:0) (3OAS160), EC 2.3.1.86
   H+ + Malonyl-[acyl-carrier protein] + Myristoyl-ACP (n-C14:0ACP) => 3-Oxohexadecanoyl-[acyl-carrier protein] + Acyl carrier protein + CO2  (cytosol)
   Genes: WP_055514381.1 or WP_055520191.1 or WP_055521571.1 or WP_055522074.1 or WP_055522841.1

12. 3-oxoacyl-[acyl-carrier-protein] reductase (n-C16:0) (3OAR160), EC 2.3.1.86
   3-Oxohexadecanoyl-[acyl-carrier protein] + H+ + Nicotinamide adenine dinucleotide phosphate - reduced <=> R-3-hydroxypalmitoyl-[acyl-carrier protein] + Nicotinamide adenine dinucleotide phosphate  (cytosol)
   Genes: WP_055516876.1 or WP_055520558.1 or WP_055521574.1

13. 3-hydroxyacyl-[acyl-carrier-protein] dehydratase (n-C16:0) (3HAD160), EC 4.2.1.59
   R-3-hydroxypalmitoyl-[acyl-carrier protein] => H2O + Trans-Hexadec-2-enoyl-[acyl-carrier protein]  (cytosol)

14. Enoyl-[acyl-carrier-protein] reductase (NADH) (n-C16:0) (EAR160x), EC 1.3.1.9
   H+ + Nicotinamide adenine dinucleotide - reduced + Trans-Hexadec-2-enoyl-[acyl-carrier protein] => Nicotinamide adenine dinucleotide + Palmitoyl-ACP (n-C16:0ACP)  (cytosol)
   Genes: WP_055512976.1

15. 3-oxoacyl-[acyl-carrier-protein] synthase (n-C18:0) (3OAS180), EC 2.3.1.41
   H+ + Malonyl-[acyl-carrier protein] + Palmitoyl-ACP (n-C16:0ACP) => 3-Oxooctadecanoyl-[acyl-carrier protein] + Acyl carrier protein + CO2  (cytosol)
   Genes: WP_055514381.1 or WP_055520191.1 or WP_055521571.1 or WP_055522074.1 or WP_055522841.1

16. 3-oxoacyl-[acyl-carrier-protein] reductase (n-C18:0) (3OAR180), EC 1.1.1.100
   3-Oxooctadecanoyl-[acyl-carrier protein] + H+ + Nicotinamide adenine dinucleotide phosphate - reduced <=> (R)-3-Hydroxyoctadecanoyl-[acyl-carrier protein] + Nicotinamide adenine dinucleotide phosphate  (cytosol)
   Genes: WP_055516876.1 or WP_055520558.1 or WP_055521574.1

17. 3-hydroxyacyl-[acyl-carrier-protein] dehydratase (n-C18:0) (3HAD180), EC 4.2.1.61
   (R)-3-Hydroxyoctadecanoyl-[acyl-carrier protein] => H2O + Trans-octadec-2-enoyl-[acyl-carrier protein]  (cytosol)

18. Enoyl-[acyl-carrier-protein] reductase (NADH) (n-C18:0) (EAR180x), EC 1.3.1.9
   H+ + Nicotinamide adenine dinucleotide - reduced + Trans-octadec-2-enoyl-[acyl-carrier protein] => Nicotinamide adenine dinucleotide + Octadecanoyl-ACP (n-C18:0ACP)  (cytosol)
   Genes: WP_055512976.1

19. Acyl-[acyl-carrier-protein] synthetase  (n-C14:1) (AACPS2), EC 6.2.1.20
   Acyl carrier protein + ATP + Tetradecenoate (n-C14:1) => AMP + Diphosphate + Cis-tetradec-7-enoyl-[acyl-carrier protein] (n-C14:1)  (cytosol)
   Genes: WP_055513117.1 or WP_055519041.1

20. 3-oxoacyl-[acyl-carrier-protein] synthase (n-C16:1) (3OAS161), EC 2.3.1.41
   H+ + Malonyl-[acyl-carrier protein] + Cis-tetradec-7-enoyl-[acyl-carrier protein] (n-C14:1) => 3-oxo-cis-palm-9-eoyl-[acyl-carrier protein] + Acyl carrier protein + CO2  (cytosol)
   Genes: WP_055514381.1 or WP_055521571.1 or WP_055522074.1 or WP_055522841.1

21. 3-oxoacyl-[acyl-carrier-protein] reductase (n-C16:1) (3OAR161), EC 1.1.1.100
   3-oxo-cis-palm-9-eoyl-[acyl-carrier protein] + H+ + Nicotinamide adenine dinucleotide phosphate - reduced => (R)-3-hydroxy-cis-palm-9-eoyl-[acyl-carrier protein] + Nicotinamide adenine dinucleotide phosphate  (cytosol)
   Genes: WP_055516876.1 or WP_055520558.1 or WP_055521574.1

22. 3-hydroxyacyl-[acyl-carrier-protein] dehydratase (n-C16:1) (3HAD161), EC 4.2.1.61
   (R)-3-hydroxy-cis-palm-9-eoyl-[acyl-carrier protein] => H2O + Trans-3-cis-9-palmitoleoyl-[acyl-carrier protein]  (cytosol)

23. Enoyl-[acyl-carrier-protein] reductase (NADH) (n-C16:1) (EAR161x), EC 1.3.1.9
   H+ + Nicotinamide adenine dinucleotide - reduced + Trans-3-cis-9-palmitoleoyl-[acyl-carrier protein] => Cis-hexadec-9-enoyl-[acyl-carrier protein] (n-C16:1) + Nicotinamide adenine dinucleotide  (cytosol)
   Genes: WP_055512976.1

24. 3-oxoacyl-[acyl-carrier-protein] synthase (n-C18:1) (3OAS181), EC 2.3.1.179
   H+ + Cis-hexadec-9-enoyl-[acyl-carrier protein] (n-C16:1) + Malonyl-[acyl-carrier protein] => 3-oxo-cis-vacc-11-enoyl-[acyl-carrier protein] + Acyl carrier protein + CO2  (cytosol)
   Genes: WP_055514381.1 or WP_055520191.1 or WP_055521571.1 or WP_055522074.1 or WP_055522841.1

25. 3-oxoacyl-[acyl-carrier-protein] reductase (n-C18:1) (3OAR181), EC 1.1.1.100
   3-oxo-cis-vacc-11-enoyl-[acyl-carrier protein] + H+ + Nicotinamide adenine dinucleotide phosphate - reduced => (R)-3-hydroxy-cis-vacc-11-enoyl-[acyl-carrier protein] + Nicotinamide adenine dinucleotide phosphate  (cytosol)
   Genes: WP_055516876.1 or WP_055520558.1 or WP_055521574.1

26. 3-hydroxyacyl-[acyl-carrier-protein] dehydratase (n-C18:1) (3HAD181), EC 4.2.1.61
   (R)-3-hydroxy-cis-vacc-11-enoyl-[acyl-carrier protein] => H2O + Trans-3-cis-11-vacceoyl-[acyl-carrier protein]  (cytosol)

27. Enoyl-[acyl-carrier-protein] reductase (NADH) (n-C18:1) (EAR181x), EC 1.3.1.9
   H+ + Nicotinamide adenine dinucleotide - reduced + Trans-3-cis-11-vacceoyl-[acyl-carrier protein] => Nicotinamide adenine dinucleotide + Cis-octadec-11-enoyl-[acyl-carrier protein] (n-C18:1)  (cytosol)
   Genes: WP_055512976.1

28. Acyl-[acyl-carrier-protein] synthetase  (n-C16:0) (AACPS3), EC 6.2.1.20
   Acyl carrier protein + ATP + Hexadecanoate (n-C16:0) => AMP + Palmitoyl-ACP (n-C16:0ACP) + Diphosphate  (cytosol)
   Genes: WP_055513117.1 or WP_055519041.1

29. Acyl-[acyl-carrier-protein] synthetase  (n-C16:1) (AACPS4)
   Acyl carrier protein + ATP + Hexadecenoate (n-C16:1) => AMP + Cis-hexadec-9-enoyl-[acyl-carrier protein] (n-C16:1) + Diphosphate  (cytosol)
   Genes: WP_055513117.1 or WP_055519041.1

30. Acyl-[acyl-carrier-protein] synthetase  (n-C18:1) (AACPS5)
   Acyl carrier protein + ATP + Octadecenoate (n-C18:1) => AMP + Cis-octadec-11-enoyl-[acyl-carrier protein] (n-C18:1) + Diphosphate  (cytosol)
   Genes: WP_055513117.1 or WP_055519041.1

31. Acyl-[acyl-carrier-protein] synthetase  (n-C18:0) (AACPS6), EC 6.2.1.20
   Acyl carrier protein + ATP + Octadecanoate (n-C18:0) => AMP + Octadecanoyl-ACP (n-C18:0ACP) + Diphosphate  (cytosol)
   Genes: WP_055513117.1 or WP_055519041.1

32. Acyl-[acyl-carrier-protein] synthetase  (n-C12:0) (AACPS7), EC 6.2.1.
   Acyl carrier protein + ATP + Dodecanoate (n-C12:0) => AMP + Dodecanoyl-ACP (n-C12:0ACP) + Diphosphate  (cytosol)
   Genes: WP_055513117.1 or WP_055519041.1

33. 3-oxoacyl-[acyl-carrier-protein] synthase (n-C14:0) (3OAS140), EC 2.3.1.86
   Dodecanoyl-ACP (n-C12:0ACP) + H+ + Malonyl-[acyl-carrier protein] => 3-Oxotetradecanoyl-[acyl-carrier protein] + Acyl carrier protein + CO2  (cytosol)
   Genes: WP_055514381.1 or WP_055520191.1 or WP_055521571.1 or WP_055522074.1 or WP_055522841.1

34. 3-oxoacyl-[acyl-carrier-protein] reductase (n-C14:0) (3OAR140), EC 2.3.1.86
   3-Oxotetradecanoyl-[acyl-carrier protein] + H+ + Nicotinamide adenine dinucleotide phosphate - reduced <=> (R)-3-Hydroxytetradecanoyl-[acyl-carrier protein] + Nicotinamide adenine dinucleotide phosphate  (cytosol)
   Genes: WP_055516876.1 or WP_055520558.1 or WP_055521574.1

35. Acyl-[acyl-carrier-protein] synthetase  (n-C10:0) (AACPS8), EC 6.2.1.20
   Acyl carrier protein + ATP + Decanoate (n-C10:0) => AMP + Decanoyl-ACP (n-C10:0ACP) + Diphosphate  (cytosol)
   Genes: WP_055513117.1 or WP_055519041.1

36. 3-oxoacyl-[acyl-carrier-protein] synthase (n-C12:0) (3OAS120), EC 2.3.1.86
   Decanoyl-ACP (n-C10:0ACP) + H+ + Malonyl-[acyl-carrier protein] => 3-Oxododecanoyl-[acyl-carrier protein] + Acyl carrier protein + CO2  (cytosol)
   Genes: WP_055514381.1 or WP_055520191.1 or WP_055521571.1 or WP_055522074.1 or WP_055522841.1

37. 3-oxoacyl-[acyl-carrier-protein] reductase (n-C12:0) (3OAR120), EC 2.3.1.86
   3-Oxododecanoyl-[acyl-carrier protein] + H+ + Nicotinamide adenine dinucleotide phosphate - reduced <=> (R)-3-Hydroxydodecanoyl-[acyl-carrier protein] + Nicotinamide adenine dinucleotide phosphate  (cytosol)
   Genes: WP_055516876.1 or WP_055520558.1 or WP_055521574.1

38. Acyl-[acyl-carrier-protein] synthetase  (n-C8:0) (AACPS9), EC 6.2.1.
   Acyl carrier protein + ATP + Octanoate (n-C8:0) => AMP + Octanoyl-ACP (n-C8:0ACP) + Diphosphate  (cytosol)
   Genes: WP_055513117.1 or WP_055519041.1

39. 3-oxoacyl-[acyl-carrier-protein] synthase (n-C10:0) (3OAS100), EC 2.3.1.86
   H+ + Malonyl-[acyl-carrier protein] + Octanoyl-ACP (n-C8:0ACP) => 3-Oxodecanoyl-[acyl-carrier protein] + Acyl carrier protein + CO2  (cytosol)
   Genes: WP_055514381.1 or WP_055520191.1 or WP_055521571.1 or WP_055522074.1 or WP_055522841.1

40. 3-oxoacyl-[acyl-carrier-protein] reductase (n-C10:0) (3OAR100), EC 2.3.1.86
   3-Oxodecanoyl-[acyl-carrier protein] + H+ + Nicotinamide adenine dinucleotide phosphate - reduced <=> (R)-3-Hydroxydecanoyl-[acyl-carrier protein] + Nicotinamide adenine dinucleotide phosphate  (cytosol)
   Genes: WP_055516876.1 or WP_055520558.1 or WP_055521574.1

41. 3-hydroxyacyl-[acyl-carrier-protein] dehydratase (n-C10:0) (3HAD100), EC 4.2.1.59
   (R)-3-Hydroxydecanoyl-[acyl-carrier protein] => H2O + Trans-Dec-2-enoyl-[acyl-carrier protein]  (cytosol)

42. Enoyl-[acyl-carrier-protein] reductase (NADH) (n-C10:0) (EAR100x), EC 2.3.1.-
   H+ + Nicotinamide adenine dinucleotide - reduced + Trans-Dec-2-enoyl-[acyl-carrier protein] => Decanoyl-ACP (n-C10:0ACP) + Nicotinamide adenine dinucleotide  (cytosol)
   Genes: WP_055512976.1

43. Trans-2-decenoyl-ACP isomerase (T2DECAI)
   Trans-Dec-2-enoyl-[acyl-carrier protein] <=> Cis-dec-3-enoyl-[acyl-carrier protein] (n-C10:1)  (cytosol)

44. 3-oxoacyl-[acyl-carrier-protein] synthase (n-C12:1) (3OAS121), EC 2.3.1.41
   Cis-dec-3-enoyl-[acyl-carrier protein] (n-C10:1) + H+ + Malonyl-[acyl-carrier protein] => 3-oxo-cis-dodec-5-enoyl-[acyl-carrier protein] + Acyl carrier protein + CO2  (cytosol)
   Genes: WP_055514381.1 or WP_055521571.1 or WP_055522074.1 or WP_055522841.1

45. 3-oxoacyl-[acyl-carrier-protein] reductase (n-C12:1) (3OAR121), EC 1.1.1.100
   3-oxo-cis-dodec-5-enoyl-[acyl-carrier protein] + H+ + Nicotinamide adenine dinucleotide phosphate - reduced => (R)-3-hydroxy-cis-dodec-5-enoyl-[acyl-carrier protein] + Nicotinamide adenine dinucleotide phosphate  (cytosol)
   Genes: WP_055516876.1 or WP_055520558.1 or WP_055521574.1

46. 3-hydroxyacyl-[acyl-carrier-protein] dehydratase (n-C12:1) (3HAD121), EC 4.2.1.61
   (R)-3-hydroxy-cis-dodec-5-enoyl-[acyl-carrier protein] => H2O + Trans-3-cis-5-dodecenoyl-[acyl-carrier protein]  (cytosol)

47. Enoyl-[acyl-carrier-protein] reductase (NADH) (n-C12:1) (EAR121x), EC 1.3.1.9
   H+ + Nicotinamide adenine dinucleotide - reduced + Trans-3-cis-5-dodecenoyl-[acyl-carrier protein] => Cis-dodec-5-enoyl-[acyl-carrier protein] (n-C12:1) + Nicotinamide adenine dinucleotide  (cytosol)
   Genes: WP_055512976.1

48. 3-oxoacyl-[acyl-carrier-protein] synthase (n-C14:1) (3OAS141), EC 2.3.1.41
   Cis-dodec-5-enoyl-[acyl-carrier protein] (n-C12:1) + H+ + Malonyl-[acyl-carrier protein] => 3-oxo-cis-myristol-7-eoyl-[acyl-carrier protein] + Acyl carrier protein + CO2  (cytosol)
   Genes: WP_055514381.1 or WP_055521571.1 or WP_055522074.1 or WP_055522841.1

49. 3-oxoacyl-[acyl-carrier-protein] reductase (n-C14:1) (3OAR141), EC 1.1.1.100
   3-oxo-cis-myristol-7-eoyl-[acyl-carrier protein] + H+ + Nicotinamide adenine dinucleotide phosphate - reduced => (R)-3-hydroxy-cis-myristol-7-eoyl-[acyl-carrier protein] + Nicotinamide adenine dinucleotide phosphate  (cytosol)
   Genes: WP_055516876.1 or WP_055520558.1 or WP_055521574.1

50. 3-hydroxyacyl-[acyl-carrier-protein] dehydratase (n-C14:1) (3HAD141), EC 4.2.1.61
   (R)-3-hydroxy-cis-myristol-7-eoyl-[acyl-carrier protein] => H2O + Trans-3-cis-7-myristoleoyl-[acyl-carrier protein]  (cytosol)

51. Enoyl-[acyl-carrier-protein] reductase (NADH) (n-C14:1) (EAR141x), EC 1.3.1.9
   H+ + Nicotinamide adenine dinucleotide - reduced + Trans-3-cis-7-myristoleoyl-[acyl-carrier protein] => Nicotinamide adenine dinucleotide + Cis-tetradec-7-enoyl-[acyl-carrier protein] (n-C14:1)  (cytosol)
   Genes: WP_055512976.1

52. D-alanine-D-alanine ligase (reversible) (ALAALAr), EC 6.3.2.4
   2 D-Alanine + ATP <=> ADP + D-Alanyl-D-alanine + H+ + Phosphate  (cytosol)
   Genes: WP_055512557.1

53. UDP-N-acetylmuramoyl-L-alanyl-D-glutamyl-meso-2,6-diaminopimeloyl-D-alanyl-D-alanine synthetase (UGMDDS), EC 6.3.2.10
   D-Alanyl-D-alanine + ATP + UDP-N-acetylmuramoyl-L-alanyl-D-gamma-glutamyl-meso-2,6-diaminopimelate => ADP + H+ + Phosphate + UDP-N-acetylmuramoyl-L-alanyl-D-glutamyl-meso-2,6-diaminopimeloyl-D-alanyl-D-alanine  (cytosol)
   Genes: WP_055521861.1

54. Phospho-N-acetylmuramoyl-pentapeptide-transferase (meso-2,6-diaminopimelate) (PAPPT3), EC 2.7.8.13
   Undecaprenyl phosphate + UDP-N-acetylmuramoyl-L-alanyl-D-glutamyl-meso-2,6-diaminopimeloyl-D-alanyl-D-alanine => Undecaprenyl-diphospho-N-acetylmuramoyl-L-alanyl-D-glutamyl-meso-2,6-diaminopimeloyl-D-alanyl-D-alanine + UMP  (cytosol)
   Genes: WP_055514215.1

55. UDP-N-acetylglucosamine-N-acetylmuramyl-(pentapeptide)pyrophosphoryl-undecaprenol N-acetylglucosamine transferase (UAGPT3), EC 2.4.1.227
   UDP-N-acetyl-D-glucosamine + Undecaprenyl-diphospho-N-acetylmuramoyl-L-alanyl-D-glutamyl-meso-2,6-diaminopimeloyl-D-alanyl-D-alanine => H+ + Undecaprenyl-diphospho-N-acetylmuramoyl-(N-acetylglucosamine)-L-ala-D-glu-meso-2,6-diaminopimeloyl-D-ala-D-ala + UDP  (cytosol)
   Genes: WP_055521865.1

56. PBP substrate translocator (UAAGMDt)
   Undecaprenyl-diphospho-N-acetylmuramoyl-(N-acetylglucosamine)-L-ala-D-glu-meso-2,6-diaminopimeloyl-D-ala-D-ala [cytosol] <=> Undecaprenyl-diphospho-N-acetylmuramoyl-(N-acetylglucosamine)-L-ala-D-glu-meso-2,6-diaminopimeloyl-D-ala-D-ala [extracellular space]
   Genes: WP_055517955.1

57. Murein polymerizing transglycosylase 2 (three linked units) (MPTG2ex)
   Two linked disacharide pentapeptide murein units (uncrosslinked, middle of chain) + Undecaprenyl-diphospho-N-acetylmuramoyl-(N-acetylglucosamine)-L-ala-D-glu-meso-2,6-diaminopimeloyl-D-ala-D-ala => H+ + Three linked disacharide pentapeptide murein units (uncrosslinked, middle of chain) + Undecaprenyl diphosphate  (extracellular space)
   Genes: WP_055517014.1

58. Murein crosslinking transpeptidase 1A:(A2pm->D-ala) (periplasm) (MCTP2Aex)
   Three linked disacharide pentapeptide murein units (uncrosslinked, middle of chain) => 2 D-Alanine + Three disacharide linked murein units (pentapeptide crosslinked tetrapeptide (A2pm->D-ala) tetrapeptide corsslinked tetrapeptide (A2pm->D-ala)) (middle of chain)  (extracellular space)
   Genes: WP_055517014.1

59. Murein D,D-carboxypeptidase (murein5px4px4p) (periplasm) (MDDCP2ex), EC 3.4.16.4
   H2O + Three disacharide linked murein units (pentapeptide crosslinked tetrapeptide (A2pm->D-ala) tetrapeptide corsslinked tetrapeptide (A2pm->D-ala)) (middle of chain) => D-Alanine + Three disacharide linked murein units (tetrapeptide crosslinked tetrapeptide (A2pm->D-ala) & tetrapeptide corsslinked tetrapeptide (A2pm->D-ala)) (middle of chain)  (extracellular space)
   Genes: WP_079058236.1

60. Murein polymerizing transglycosylase (MPTGex)
   2 Undecaprenyl-diphospho-N-acetylmuramoyl-(N-acetylglucosamine)-L-ala-D-glu-meso-2,6-diaminopimeloyl-D-ala-D-ala => 2 H+ + Two linked disacharide pentapeptide murein units (uncrosslinked, middle of chain) + 2 Undecaprenyl diphosphate  (extracellular space)
   Genes: WP_055517014.1

61. Murein crosslinking transpeptidase 1A:(A2pm->D-ala) (periplasm) (MCTP1Aex)
   Two linked disacharide pentapeptide murein units (uncrosslinked, middle of chain) => D-Alanine + Two disacharide linked murein units, pentapeptide crosslinked tetrapeptide (A2pm->D-ala) (middle of chain)  (extracellular space)
   Genes: WP_055517014.1

62. Murein D,D-carboxypeptidase (murein5px4p) (periplasm) (MDDCP1ex), EC 3.4.16.4
   H2O + Two disacharide linked murein units, pentapeptide crosslinked tetrapeptide (A2pm->D-ala) (middle of chain) => D-Alanine + Two disacharide linked murein units, tetrapeptide corsslinked tetrapeptide (A2pm->D-ala) (middle of chain)  (extracellular space)
   Genes: WP_079058236.1

63. Murein crosslinking transpeptidase 1B:(A2pm->A2pm) (periplasm) (MCTP1Bex)
   Two linked disacharide pentapeptide murein units (uncrosslinked, middle of chain) => D-Alanyl-D-alanine + Two disacharide linked murein units, pentapeptide corsslinked tripeptide (A2pm->A2pm) (middle of chain)  (extracellular space)
   Genes: WP_055517014.1

64. Murein D,D-carboxypeptidase (murein5p5p) (periplasm) (MDDCP3ex), EC 3.4.16.4
   H2O + Two linked disacharide pentapeptide murein units (uncrosslinked, middle of chain) => D-Alanine + Two linked disacharide pentapeptide and tetrapeptide murein units (uncrosslinked, middle of chain)  (extracellular space)
   Genes: WP_079058236.1

65. Murein D,D-carboxypeptidase (murein5p4p) (periplasm) (MDDCP4ex), EC 3.4.16.4
   H2O + Two linked disacharide pentapeptide and tetrapeptide murein units (uncrosslinked, middle of chain) => D-Alanine + Two linked disacharide tetrapeptide murein units (uncrosslinked, middle of chain)  (extracellular space)
   Genes: WP_079058236.1

66. Ethanolamine ammonia-lyase (ETHAAL), EC 4.3.1.7
   Ethanolamine => Acetaldehyde + Ammonium  (cytosol)

67. Fatty-acid-CoA ligase (decanoate transport via vectoral Co-A coupling) (FACOAL100t2pp)
   ATP [cytosol] + Coenzyme A [cytosol] + Decanoate (n-C10:0) [periplasm] + H+ [periplasm] => AMP [cytosol] + Decanoyl-CoA (n-C10:0CoA) [cytosol] + H+ [cytosol] + Diphosphate [cytosol]
   Genes: WP_055513010.1 or WP_055513117.1 or WP_055514608.1 or WP_055516201.1 or WP_055521045.1 or WP_055521641.1 or WP_055522031.1 or WP_055523624.1

68. Fatty-acid-CoA thioesterase (decanoate) (FACOAE100), EC 3.1.2.2
   Decanoyl-CoA (n-C10:0CoA) + H2O => Coenzyme A + Decanoate (n-C10:0) + H+  (cytosol)
   Genes: WP_055515752.1

69. Fatty-acid-CoA ligase (dodecanoate transport via vectoral Co-A coupling) (FACOAL120t2pp)
   ATP [cytosol] + Coenzyme A [cytosol] + Dodecanoate (n-C12:0) [periplasm] + H+ [periplasm] => AMP [cytosol] + Dodecanoyl-CoA (n-C12:0CoA) [cytosol] + H+ [cytosol] + Diphosphate [cytosol]
   Genes: WP_055513010.1 or WP_055513117.1 or WP_055514608.1 or WP_055516201.1 or WP_055521045.1 or WP_055521641.1 or WP_055522031.1 or WP_055523624.1

70. Fatty-acid-CoA thioesterase (dodecanoate) (FACOAE120), EC 3.1.2.2
   Dodecanoyl-CoA (n-C12:0CoA) + H2O => Coenzyme A + Dodecanoate (n-C12:0) + H+  (cytosol)
   Genes: WP_055515752.1

71. Fatty-acid-CoA ligase (tetradecanoate transport via vectoral Co-A coupling) (FACOAL140t2pp)
   ATP [cytosol] + Coenzyme A [cytosol] + H+ [periplasm] + Tetradecanoate (n-C14:0) [periplasm] => AMP [cytosol] + H+ [cytosol] + Diphosphate [cytosol] + Tetradecanoyl-CoA (n-C14:0CoA) [cytosol]
   Genes: WP_055513010.1 or WP_055513117.1 or WP_055514608.1 or WP_055516201.1 or WP_055521045.1 or WP_055521641.1 or WP_055522031.1 or WP_055523624.1

72. Fatty-acid-CoA thioesterase (tetradecanoate) (FACOAE140), EC 3.1.2.2
   H2O + Tetradecanoyl-CoA (n-C14:0CoA) => Coenzyme A + H+ + Tetradecanoate (n-C14:0)  (cytosol)
   Genes: WP_055515752.1 or WP_055516954.1

73. Fatty-acid-CoA ligase (tetradecenoate transport via vectoral Co-A coupling) (FACOAL141t2pp)
   ATP [cytosol] + Coenzyme A [cytosol] + H+ [periplasm] + Tetradecenoate (n-C14:1) [periplasm] => AMP [cytosol] + H+ [cytosol] + Diphosphate [cytosol] + Tetradecenoyl-CoA (n-C14:1CoA) [cytosol]
   Genes: WP_055513010.1 or WP_055513117.1 or WP_055514608.1 or WP_055516201.1 or WP_055521045.1 or WP_055521641.1

74. Fatty-acid-CoA thioesterase (tetradecenoate) (FACOAE141)
   H2O + Tetradecenoyl-CoA (n-C14:1CoA) => Coenzyme A + H+ + Tetradecenoate (n-C14:1)  (cytosol)
   Genes: WP_055515752.1

75. Fatty-acid-CoA ligase (hexadecanoate transport via vectoral Co-A coupling) (FACOAL160t2pp)
   ATP [cytosol] + Coenzyme A [cytosol] + H+ [periplasm] + Hexadecanoate (n-C16:0) [periplasm] => AMP [cytosol] + H+ [cytosol] + Palmitoyl-CoA (n-C16:0CoA) [cytosol] + Diphosphate [cytosol]
   Genes: WP_055513010.1 or WP_055513117.1 or WP_055514608.1 or WP_055516201.1 or WP_055521045.1 or WP_055521641.1 or WP_055522031.1 or WP_055523624.1

76. Fatty-acid-CoA thioesterase (hexadecanoate) (FACOAE160), EC 3.1.2.22
   H2O + Palmitoyl-CoA (n-C16:0CoA) => Coenzyme A + H+ + Hexadecanoate (n-C16:0)  (cytosol)
   Genes: WP_055515752.1 or WP_055516954.1

77. Fatty-acid-CoA ligase (hexadecenoate transport via vectoral Co-A coupling) (FACOAL161t2pp)
   ATP [cytosol] + Coenzyme A [cytosol] + H+ [periplasm] + Hexadecenoate (n-C16:1) [periplasm] => AMP [cytosol] + H+ [cytosol] + Hexadecenoyl-CoA (n-C16:1CoA) [cytosol] + Diphosphate [cytosol]
   Genes: WP_055513010.1 or WP_055513117.1 or WP_055514608.1 or WP_055516201.1 or WP_055521045.1 or WP_055521641.1

78. Fatty-acid-CoA thioesterase (hexadecenoate) (FACOAE161)
   H2O + Hexadecenoyl-CoA (n-C16:1CoA) => Coenzyme A + H+ + Hexadecenoate (n-C16:1)  (cytosol)
   Genes: WP_055515752.1 or WP_055516954.1

79. Fatty-acid-CoA ligase (octadecanoate transport via vectoral Co-A coupling) (FACOAL180t2pp)
   ATP [cytosol] + Coenzyme A [cytosol] + H+ [periplasm] + Octadecanoate (n-C18:0) [periplasm] => AMP [cytosol] + H+ [cytosol] + Diphosphate [cytosol] + Stearoyl-CoA (n-C18:0CoA) [cytosol]
   Genes: WP_055513010.1 or WP_055513117.1 or WP_055514608.1 or WP_055516201.1 or WP_055521045.1 or WP_055521641.1

80. Fatty-acid-CoA thioesterase (octadecanoate) (FACOAE180), EC 3.1.2.2
   H2O + Stearoyl-CoA (n-C18:0CoA) => Coenzyme A + H+ + Octadecanoate (n-C18:0)  (cytosol)
   Genes: WP_055515752.1

81. Fatty-acid-CoA ligase (octadecenoate transport via vectoral Co-A coupling) (FACOAL181t2pp)
   ATP [cytosol] + Coenzyme A [cytosol] + H+ [periplasm] + Octadecenoate (n-C18:1) [periplasm] => AMP [cytosol] + H+ [cytosol] + Octadecenoyl-CoA (n-C18:1CoA) [cytosol] + Diphosphate [cytosol]
   Genes: WP_055513010.1 or WP_055513117.1 or WP_055514608.1 or WP_055516201.1 or WP_055521045.1 or WP_055521641.1

82. Fatty-acid-CoA thioesterase (octadecenoate) (FACOAE181)
   H2O + Octadecenoyl-CoA (n-C18:1CoA) => Coenzyme A + H+ + Octadecenoate (n-C18:1)  (cytosol)
   Genes: WP_055515752.1

83. Fatty-acid-CoA ligase (hexanoate transport via vectoral Co-A coupling) (FACOAL60t2pp)
   ATP [cytosol] + Coenzyme A [cytosol] + H+ [periplasm] + Hexanoate (n-C6:0) [periplasm] => AMP [cytosol] + H+ [cytosol] + Hexanoyl-CoA (n-C6:0CoA) [cytosol] + Diphosphate [cytosol]
   Genes: WP_055513010.1 or WP_055513117.1 or WP_055514608.1 or WP_055516201.1 or WP_055521045.1 or WP_055521641.1 or WP_055522031.1 or WP_055523624.1

84. Fatty-acid-CoA thioesterase (hexanoate) (FACOAE60)
   H2O + Hexanoyl-CoA (n-C6:0CoA) => Coenzyme A + H+ + Hexanoate (n-C6:0)  (cytosol)
   Genes: WP_055515752.1

85. Fatty-acid-CoA ligase (octanoate transport via vectoral Co-A coupling) (FACOAL80t2pp)
   ATP [cytosol] + Coenzyme A [cytosol] + H+ [periplasm] + Octanoate (n-C8:0) [periplasm] => AMP [cytosol] + H+ [cytosol] + Octanoyl-CoA (n-C8:0CoA) [cytosol] + Diphosphate [cytosol]
   Genes: WP_055513010.1 or WP_055513117.1 or WP_055514608.1 or WP_055516201.1 or WP_055521045.1 or WP_055521641.1 or WP_055522031.1 or WP_055523624.1

86. Fatty-acid-CoA thioesterase (octanoate) (FACOAE80)
   H2O + Octanoyl-CoA (n-C8:0CoA) => Coenzyme A + H+ + Octanoate (n-C8:0)  (cytosol)
   Genes: WP_055515752.1

87. Glucosamine-1-phosphate N-acetyltransferase (G1PACT), EC 2.3.1.157
   Acetyl-CoA + D-Glucosamine 1-phosphate => N-Acetyl-D-glucosamine 1-phosphate + Coenzyme A + H+  (cytosol)
   Genes: WP_079058882.1

88. UDP-N-acetylglucosamine diphosphorylase (UAGDP), EC 2.7.7.23
   N-Acetyl-D-glucosamine 1-phosphate + H+ + UTP => Diphosphate + UDP-N-acetyl-D-glucosamine  (cytosol)
   Genes: WP_079058882.1

89. UDP-N-acetylglucosamine 1-carboxyvinyltransferase (UAGCVT), EC 2.5.1.7
   Phosphoenolpyruvate + UDP-N-acetyl-D-glucosamine => Phosphate + UDP-N-acetyl-3-O-(1-carboxyvinyl)-D-glucosamine  (cytosol)
   Genes: WP_055512727.1 or WP_055521962.1

90. UDP-N-acetylenolpyruvoylglucosamine reductase (UAPGR), EC 1.3.1.98
   H+ + Nicotinamide adenine dinucleotide phosphate - reduced + UDP-N-acetyl-3-O-(1-carboxyvinyl)-D-glucosamine => Nicotinamide adenine dinucleotide phosphate + UDP-N-acetylmuramate  (cytosol)
   Genes: WP_055515291.1

91. UDP-N-acetylmuramoyl-L-alanine synthetase (UAMAS), EC 6.3.2.8
   L-Alanine + ATP + UDP-N-acetylmuramate => ADP + H+ + Phosphate + UDP-N-acetylmuramoyl-L-alanine  (cytosol)
   Genes: WP_055522978.1

92. UDP-N-acetylmuramoyl-L-alanyl-D-glutamate synthetase (UAMAGS), EC 6.3.2.9
   ATP + D-Glutamate + UDP-N-acetylmuramoyl-L-alanine => ADP + H+ + Phosphate + UDP-N-acetylmuramoyl-L-alanyl-D-glutamate  (cytosol)
   Genes: WP_055521863.1

93. UDP-N-acetylmuramoyl-L-alanyl-D-glutamyl-meso-2,6-diaminopimelate synthetase (UAAGDS), EC 6.3.2.13
   Meso-2,6-Diaminoheptanedioate + ATP + UDP-N-acetylmuramoyl-L-alanyl-D-glutamate => ADP + H+ + Phosphate + UDP-N-acetylmuramoyl-L-alanyl-D-gamma-glutamyl-meso-2,6-diaminopimelate  (cytosol)
   Genes: WP_055521860.1 or WP_055522330.1

94. UTP-glucose-1-phosphate uridylyltransferase (irreversible) (GALUi), EC 2.7.7.9
   D-Glucose 1-phosphate + H+ + UTP => Diphosphate + UDPglucose  (cytosol)
   Genes: WP_055519969.1 or WP_055521716.1

95. UDPglucose 6-dehydrogenase (UDPGD), EC 1.1.1.22
   H2O + 2 Nicotinamide adenine dinucleotide + UDPglucose => 3 H+ + 2 Nicotinamide adenine dinucleotide - reduced + UDP-D-glucuronate  (cytosol)
   Genes: WP_055516946.1 or WP_055522671.1

96. Glutamine-fructose-6-phosphate transaminase (GF6PTA), EC 2.6.1.16
   D-Fructose 6-phosphate + L-Glutamine => D-Glucosamine 6-phosphate + L-Glutamate  (cytosol)
   Genes: WP_055521644.1

97. Phosphoglucosamine mutase (PGAMT), EC 5.4.2.10
   D-Glucosamine 1-phosphate <=> D-Glucosamine 6-phosphate  (cytosol)
   Genes: WP_055512317.1

98. Glutamate racemase (GLUR), EC 5.1.1.3
   D-Glutamate <=> L-Glutamate  (cytosol)
   Genes: WP_055518010.1

99. Murein D,D-carboxypeptidase (murein5p3p) (periplasm) (MDDCP5ex), EC 3.4.16.4
   H2O + Two linked disacharide pentapeptide and tripeptide murein units (uncrosslinked, middle of chain) => D-Alanine + Two linked disacharide tetrapeptide and tripeptide murein units (uncrosslinked, middle of chain)  (extracellular space)
   Genes: WP_079058236.1

100. Myo-inositol 1-phosphatase (MI1PP), EC 3.1.3.25
   H2O + 1D-myo-Inositol 1-phosphate => Myo-Inositol + Phosphate  (cytosol)
   Genes: WP_055515598.1 or WP_055520738.1 or WP_079058613.1

101. Undecaprenyl-diphosphatase (UDCPDP)
   H2O + Undecaprenyl diphosphate => H+ + Phosphate + Undecaprenyl phosphate  (cytosol)
   Genes: WP_055516744.1 or WP_055519240.1

102. GDP-mannose phyrophosphatase (GDPMNP), EC 3.6.1.21
   GDP-D-mannose + H2O => GMP + 2 H+ + D-Mannose 1-phosphate  (cytosol)
   Genes: WP_055514225.1

103. Mannose-1-phosphate guanylyltransferase (GDP) (MAN1PT2), EC 2.7.7.22
   GDP + H+ + D-Mannose 1-phosphate => GDP-D-mannose + Phosphate  (cytosol)
   Genes: WP_055523903.1